Organism: Zostera marina
Source: MapMan bin assignment (PLAZA 5.0)

Phosphate signalling (4):
Zosma05g28890, Zosma01g17060, Zosma01g07730, Zosma05g32320

Phosphate (11):
Zosma01g24550, Zosma01g38110, Zosma03g01810, Zosma03g01820, Zosma04g05090, Zosma04g20100, Zosma05g26110, Zosma05g32160, Zosma06g17710, Zosma06g23600, Zosma06g29300

Phosphate homeostasis (6):
Zosma01g22290, Zosma02g02980, Zosma04g06290, Zosma04g08490, Zosma1316g00010, Zosma557g00060

MapMan bin: Nutrient uptake > phosphorus assimilation
Identifier: 25.3
Parent bin: Nutrient uptake
Child terms with annotated genes: Nutrient uptake > phosphorus assimilation > phosphate signalling (4); Nutrient uptake > phosphorus assimilation > phosphate uptake (11); Nutrient uptake > phosphorus assimilation > phosphate homeostasis (6)
